Transport, extracellular in Ruminococcus flavefaciens FD 1
Subsystem of AGORA2 Ruminococcus flavefaciens FD 1, a genome-scale metabolic model of Ruminococcus flavefaciens FD 1, version 2.01. It holds 112 reactions and 61 genes.

- 2-Demethylmenaquinone 8 [extracellular space] + ATP [cytosol] + Water [cytosol] -> 2-Demethylmenaquinone 8 [cytosol] + ADP [cytosol] + proton [cytosol] + hydrogenphosphate [cytosol]. 2-Demethylmenaquinone 8 uptake via ABC transporter, no gene assigned.
- Acetaldehyde [extracellular space] <-> Acetaldehyde [cytosol]. Acetaldehyde Reversible Transport, no gene assigned.
- N-acetyl-D-glucosamine [extracellular space] + Phosphoenolpyruvate [cytosol] -> N-acetyl-D-glucosamine 6-phosphate(2-) [cytosol] + Pyruvate [cytosol]. N-Acetyl-D-glucosamine transport via PEP:Pyr PTS (EC 2.7.1.69), encoded by (g.2724.peg.3409 or g.2724.peg.2976) and (g.2724.peg.2876).
- Acetate [extracellular space] <-> Acetate [cytosol]. acetate transporter, no gene assigned.
- Adenosylcobalamin [extracellular space] + ATP [cytosol] + Water [cytosol] -> Adenosylcobalamin [cytosol] + ADP [cytosol] + proton [cytosol] + hydrogenphosphate [cytosol]. Adenosylcobalamin transport via ABC system, encoded by 641112.4.16_55.peg or 641112.4.17_56.peg or 641112.4.18_54.peg.
- L-alanine [extracellular space] + proton [extracellular space] <-> L-alanine [cytosol] + proton [cytosol]. L-Alanine Reversible Transport via Proton Symport, no gene assigned.
- Arbutin [extracellular space] + Phosphoenolpyruvate [cytosol] -> Arbutin 6-phosphate [cytosol] + Pyruvate [cytosol]. arbutin transport via PEP:Pyr PTS, encoded by (g.2724.peg.3409 or g.2724.peg.2976) and (g.2724.peg.2876).
- L-arabinose [extracellular space] + ATP [cytosol] + Water [cytosol] -> ADP [cytosol] + L-arabinose [cytosol] + proton [cytosol] + hydrogenphosphate [cytosol]. L-arabinose transport via ABC system (EC 3.6.3.17), encoded by g.2724.peg.3900.
- L-asparagine [extracellular space] + proton [extracellular space] <-> L-asparagine [cytosol] + proton [cytosol]. L-asparagine reversible transport via proton symport, no gene assigned.
- ATP [cytosol] + Biotin [extracellular space] + Water [cytosol] -> ADP [cytosol] + Biotin [cytosol] + proton [cytosol] + hydrogenphosphate [cytosol]. Biotin transport via ABC system, encoded by 641112.4.2822_16.peg or 641112.4.667_16.peg.
- ATP [cytosol] + butanesulfonate [extracellular space] + Water [cytosol] -> ADP [cytosol] + butanesulfonate [cytosol] + proton [cytosol] + hydrogenphosphate [cytosol]. butanesulfonate transport via ABC system, encoded by (g.2724.peg.3988) and (g.2724.peg.3751).
- calcium(2+) [extracellular space] + proton [cytosol] -> calcium(2+) [cytosol] + proton [extracellular space]. Calcium transport via proton antiport, irreversible, no gene assigned.
- ATP [cytosol] + Cob(I)alamin [extracellular space] + Water [cytosol] -> ADP [cytosol] + Cob(I)alamin [cytosol] + proton [cytosol] + hydrogenphosphate [cytosol]. Cob(1)alamin transport via ABC system (EC 3.6.3.33), encoded by (g.2724.peg.401) and (g.2724.peg.785) and (g.2724.peg.928).
- ATP [cytosol] + Cob(II)alamin [extracellular space] + Water [cytosol] -> ADP [cytosol] + Cob(II)alamin [cytosol] + proton [cytosol] + hydrogenphosphate [cytosol]. Cob(II)alamin transport via ABC system, encoded by (g.2724.peg.401) and (g.2724.peg.928) and (g.2724.peg.785).
- ATP [cytosol] + Cadmium [cytosol] + Water [cytosol] -> ADP [cytosol] + Cadmium [extracellular space] + proton [cytosol] + hydrogenphosphate [cytosol]. cadmium transport out via ABC system (EC 3.6.3.3, 3.6.3.46), encoded by g.2724.peg.3804 or g.2724.peg.1682 or g.2724.peg.799 or g.2724.peg.3652 or g.2724.peg.2133.
- ATP [cytosol] + cellobiose [extracellular space] + Water [cytosol] -> ADP [cytosol] + cellobiose [cytosol] + proton [cytosol] + hydrogenphosphate [cytosol]. Cellobiose transport via ATP transporter, no gene assigned.
- L-cysteinylglycine [extracellular space] + 2 proton [extracellular space] -> L-cysteinylglycine [cytosol] + 2 proton [cytosol]. Cys-Gly Transport in via Proton Symport, no gene assigned.
- Carbon dioxide [extracellular space] <-> Carbon dioxide [cytosol]. CO2 Transporter via Diffusion, no gene assigned.
- Co2+ [cytosol] <-> Co2+ [extracellular space]. cobalt transport in/out via permease (no H+), encoded by g.2724.peg.3884 or g.2724.peg.2496.
- chromate [cytosol] + proton [extracellular space] <-> chromate [extracellular space] + proton [cytosol]. chromate transport out via proton antiport, encoded by g.2724.peg.531.
- ATP [cytosol] + Gemcitabine [extracellular space] + Water [cytosol] -> ADP [cytosol] + Gemcitabine [cytosol] + proton [cytosol] + hydrogenphosphate [cytosol]. Gemcitabine (2,2-difluorodeoxycytidine) Purine nucleoside ABC transporter, no gene assigned.
- 2,2-Difluorodeoxyuridine [cytosol] -> 2,2-Difluorodeoxyuridine [extracellular space]. 2,2-Difluorodeoxyuridine export, no gene assigned.
- ATP [cytosol] + 2-deoxy-D-ribose [extracellular space] + Water [cytosol] -> ADP [cytosol] + 2-deoxy-D-ribose [cytosol] + proton [cytosol] + hydrogenphosphate [cytosol]. Deoxyribose transport via ABC system, encoded by g.2724.peg.1594.
- ATP [cytosol] + ethanesulfonate [extracellular space] + Water [cytosol] -> ADP [cytosol] + ethanesulfonate [cytosol] + proton [cytosol] + hydrogenphosphate [cytosol]. ethanesulfonate transport via ABC system, encoded by (g.2724.peg.3751) and (g.2724.peg.3988).
- Ethanol [extracellular space] + proton [extracellular space] <-> Ethanol [cytosol] + proton [cytosol]. ethanol reversible transport via proton symport, no gene assigned.
- ATP [cytosol] + Fe2+ [extracellular space] + Water [cytosol] -> ADP [cytosol] + Fe2+ [cytosol] + proton [cytosol] + hydrogenphosphate [cytosol]. iron (II) transport via ABC system, encoded by g.2724.peg.1179 or g.2724.peg.3682 or g.2724.peg.844 or g.2724.peg.467 or g.2724.peg.812.
- ATP [cytosol] + Fe3+ [extracellular space] + Water [cytosol] -> ADP [cytosol] + Fe3+ [cytosol] + proton [cytosol] + hydrogenphosphate [cytosol]. iron (III) transport via ABC system (EC 3.6.3.30), no gene assigned.
- Formate [extracellular space] <-> Formate [cytosol]. formate transport via diffusion, no gene assigned.
- D-Fructose [extracellular space] + Phosphoenolpyruvate [cytosol] -> D-Fructose 1-phosphate [cytosol] + Pyruvate [cytosol]. D-fructose transport via PEP:Pyr PTS, encoded by (g.2724.peg.2876) and (g.2724.peg.3099 or g.2724.peg.2321) and (g.2724.peg.3409 or g.2724.peg.2976) and (g.2724.peg.3099 or g.2724.peg.2321) and (g.2724.peg.3099 or g.2724.peg.2321).
- Fumarate [extracellular space] + proton [extracellular space] -> Fumarate [cytosol] + proton [cytosol]. fumarate irreversible transport via symport, no gene assigned.
- galactitol [extracellular space] + Phosphoenolpyruvate [cytosol] -> Galactitol 1-phosphate [cytosol] + Pyruvate [cytosol]. Galactitol transport via PEP:Pyr PTS, encoded by (g.2724.peg.2976 or g.2724.peg.3409) and (g.2724.peg.2876).
- D-Galacturonate [cytosol] + proton [cytosol] <-> D-Galacturonate [extracellular space] + proton [extracellular space]. galacturonate transport in via proton symport, no gene assigned.
- D-Galactose [extracellular space] <-> D-Galactose [cytosol]. Galactose Transport (Uniport), no gene assigned.
- D-Glucosamine [extracellular space] + Phosphoenolpyruvate [cytosol] -> D-Glucosamine 6-phosphate [cytosol] + Pyruvate [cytosol]. D-glucosamine transport via PEP:Pyr PTS, encoded by (g.2724.peg.2876) and (g.2724.peg.2976 or g.2724.peg.3409).
- ATP [cytosol] + D-glucose [extracellular space] + Water [cytosol] -> ADP [cytosol] + D-glucose [cytosol] + proton [cytosol] + hydrogenphosphate [cytosol]. D-glucose transport via ABC system (EC 3.6.3.17), encoded by g.2724.peg.3900.
- D-glucose [extracellular space] + Phosphoenolpyruvate [cytosol] -> D-Glucose 6-phosphate [cytosol] + Pyruvate [cytosol]. D-glucose transport via PEP:Pyr PTS, encoded by (g.2724.peg.2976 or g.2724.peg.3409) and (g.2724.peg.2876).
- L-glutamate [extracellular space] + proton [extracellular space] <-> L-glutamate [cytosol] + proton [cytosol]. L-glutamate transport via proton symport, reversible, no gene assigned.
- Glycine [extracellular space] + proton [extracellular space] <-> Glycine [cytosol] + proton [cytosol]. Glycine Reversible Transport via Proton Symport, no gene assigned.
- Guanine [extracellular space] + proton [extracellular space] -> Guanine [cytosol] + proton [cytosol]. guanine transport in via proton symport, no gene assigned.
- Water [extracellular space] <-> Water [cytosol]. H2O Transport via Diffusion, no gene assigned.
- Hydrogen [cytosol] <-> Hydrogen [extracellular space]. hydrogen transport, no gene assigned.
- ATP [cytosol] + Water [cytosol] + hexanesulfonate [extracellular space] -> ADP [cytosol] + proton [cytosol] + hexanesulfonate [cytosol] + hydrogenphosphate [cytosol]. hexanesulfonate transport via ABC system, encoded by (g.2724.peg.3751) and (g.2724.peg.3988).
- ATP [cytosol] + Water [cytosol] + Hg2+ [cytosol] -> ADP [cytosol] + proton [cytosol] + Hg2+ [extracellular space] + hydrogenphosphate [cytosol]. Mercury (Hg+2) ABC transporter, encoded by g.2724.peg.1682 or g.2724.peg.799 or g.2724.peg.3652 or g.2724.peg.2133 or g.2724.peg.3804.
- 4-Amino-5-hydroxymethyl-2-methylpyrimidine [extracellular space] + proton [extracellular space] -> 4-Amino-5-hydroxymethyl-2-methylpyrimidine [cytosol] + proton [cytosol]. Hydroxymethylpyrimidine transport via proton symporter, encoded by 641112.4.2337.peg.
- Hypoxanthine [extracellular space] -> Hypoxanthine [cytosol]. Hypoxanthine transport irreversible, encoded by g.2724.peg.126.
- ATP [cytosol] + Water [cytosol] + Isethionic acid [extracellular space] -> ADP [cytosol] + proton [cytosol] + Isethionic acid [cytosol] + hydrogenphosphate [cytosol]. isethionate transport via ABC system, encoded by (g.2724.peg.3988) and (g.2724.peg.3751).
- proton [extracellular space] + Lactulose [extracellular space] <-> proton [cytosol] + Lactulose [cytosol]. Lactulose transport via proton symport, no gene assigned.
- ATP [cytosol] + Water [cytosol] + Lactose [extracellular space] -> ADP [cytosol] + proton [cytosol] + Lactose [cytosol] + hydrogenphosphate [cytosol]. lactose transport via ABC system (import), encoded by g.2724.peg.3918.
- L-cysteate(1-) [extracellular space] + ATP [cytosol] + Water [cytosol] -> L-cysteate(1-) [cytosol] + ADP [cytosol] + proton [cytosol] + hydrogenphosphate [cytosol]. L-cysteate transport via ABC system, encoded by (g.2724.peg.3988) and (g.2724.peg.3751).
- proton [extracellular space] + L-lactate [extracellular space] <-> proton [cytosol] + L-lactate [cytosol]. L-Lactate Reversible Transport via Proton Symport, no gene assigned.
- ATP [cytosol] + Water [cytosol] + Maltose [extracellular space] -> ADP [cytosol] + proton [cytosol] + Maltose [cytosol] + hydrogenphosphate [cytosol]. maltose transport via ABC system (EC 3.6.3.19), encoded by ((g.2724.peg.3900)) or ((g.2724.peg.3918)).
- Maltose [extracellular space] + Phosphoenolpyruvate [cytosol] -> Maltose 6-phosphate [cytosol] + Pyruvate [cytosol]. maltose transport via PEP:Pyr PTS, encoded by (g.2724.peg.2976 or g.2724.peg.3409) and (g.2724.peg.2876).
- ATP [cytosol] + Water [cytosol] + mannotriose (beta-1,4) [extracellular space] -> ADP [cytosol] + proton [cytosol] + mannotriose (beta-1,4) [cytosol] + hydrogenphosphate [cytosol]. mannotriose transport via ABC transporter, no gene assigned.
- D-Mannose [extracellular space] + Phosphoenolpyruvate [cytosol] -> D-Mannose 6-phosphate [cytosol] + Pyruvate [cytosol]. D-mannose transport via PEP:Pyr PTS, encoded by (g.2724.peg.3409 or g.2724.peg.2976) and (g.2724.peg.2876).
- D-Mannose [extracellular space] + Sodium [extracellular space] <-> D-Mannose [cytosol] + Sodium [cytosol]. D-Mannose Transport via Sodium Symport, no gene assigned.
- methanol [extracellular space] <-> methanol [cytosol]. Methanol Diffusion, no gene assigned.
- ATP [cytosol] + Water [cytosol] + D-Methionine [extracellular space] -> ADP [cytosol] + proton [cytosol] + D-Methionine [cytosol] + hydrogenphosphate [cytosol]. D-methionine transport via ABC system, encoded by (g.2724.peg.1268) and (g.2724.peg.1485).
- ATP [cytosol] + Water [cytosol] + L-Methionine Sulfoxide [extracellular space] -> ADP [cytosol] + proton [cytosol] + L-Methionine Sulfoxide [cytosol] + hydrogenphosphate [cytosol]. L-methionine S-oxide transport via ABC system, encoded by (g.2724.peg.1485) and (g.2724.peg.1268).
- ATP [cytosol] + Water [cytosol] + L-methionine-R-sulfoxide [extracellular space] -> ADP [cytosol] + proton [cytosol] + L-methionine-R-sulfoxide [cytosol] + hydrogenphosphate [cytosol]. L-methionine R-oxide transport via ABC system, encoded by (g.2724.peg.1485) and (g.2724.peg.1268).
- ATP [cytosol] + Water [cytosol] + L-methionine [extracellular space] -> ADP [cytosol] + proton [cytosol] + L-methionine [cytosol] + hydrogenphosphate [cytosol]. L-methionine transport via ABC system, encoded by 641112.4.1918_23.peg or 641112.4.1919_24.peg or 641112.4.1920_25.peg.
- Menaquinone 8 [cytosol] <-> Menaquinone 8 [extracellular space]. Menaquinone Secretion/ Uptake (Menaquinone 8), no gene assigned.
- D-Mannitol [extracellular space] + Phosphoenolpyruvate [cytosol] -> D-Mannitol 1-phosphate [cytosol] + Pyruvate [cytosol]. mannitol transport via PEP:Pyr PTS, encoded by (g.2724.peg.2876) and (g.2724.peg.3409 or g.2724.peg.2976).
- proton [extracellular space] + Mn2+ [extracellular space] -> proton [cytosol] + Mn2+ [cytosol]. manganese transport in via proton symport, no gene assigned.
- ATP [cytosol] + Water [cytosol] + 3-(n-Morpholino)Propanesulfonic Acid [extracellular space] -> ADP [cytosol] + proton [cytosol] + 3-(n-Morpholino)Propanesulfonic Acid [cytosol] + hydrogenphosphate [cytosol]. MOPS transport via ABC system, encoded by (g.2724.peg.3988) and (g.2724.peg.3751).
- ATP [cytosol] + Water [cytosol] + methanesulfonate [extracellular space] -> ADP [cytosol] + proton [cytosol] + methanesulfonate [cytosol] + hydrogenphosphate [cytosol]. methanesulfonate transport via ABC system (periplasm), encoded by (g.2724.peg.3988) and (g.2724.peg.3751).
- proton [extracellular space] + Sodium [cytosol] <-> proton [cytosol] + Sodium [extracellular space]. Sodium Proton Antiporter (H:Na Is 1:1), encoded by ((g.2724.peg.2081)) or ((g.2724.peg.2081)).
- ATP [cytosol] + Water [cytosol] + Nicotinamide [extracellular space] -> ADP [cytosol] + proton [cytosol] + Nicotinamide [cytosol] + hydrogenphosphate [cytosol]. Nicotinamide transport via ABC system, no gene assigned.
- Ammonium [extracellular space] <-> Ammonium [cytosol]. Transport of Ammonium ion (EC 3.2.1.18), no gene assigned.
- NMN [extracellular space] -> NMN [cytosol]. NMN permease, encoded by 641112.4.112_8.peg.
- O2 [extracellular space] <-> O2 [cytosol]. O2 Transport (Diffusion), no gene assigned.
- octadecanoate (n-C18:0) [extracellular space] <-> octadecanoate (n-C18:0) [cytosol]. Fatty Acid Transport via Diffusion, no gene assigned.
- ATP [cytosol] + Water [cytosol] + Lead [cytosol] -> ADP [cytosol] + proton [cytosol] + Lead [extracellular space] + hydrogenphosphate [cytosol]. Lead (Pb+2) ABC transporter, encoded by g.2724.peg.3804 or g.2724.peg.1682 or g.2724.peg.799 or g.2724.peg.2133 or g.2724.peg.3652.
- proton [extracellular space] + p-Cresol [extracellular space] <-> proton [cytosol] + p-Cresol [cytosol]. p-cresol transport via proton symport, no gene assigned.
- Pimelate [extracellular space] <-> Pimelate [cytosol]. pimelate transport via diffusion, reversible, no gene assigned.
- 3 Sodium [extracellular space] + hydrogenphosphate [extracellular space] -> 3 Sodium [cytosol] + hydrogenphosphate [cytosol]. PIt7ir, encoded by g.2724.peg.84.
- ATP [cytosol] + Water [cytosol] + (R)-Pantothenate [extracellular space] -> ADP [cytosol] + proton [cytosol] + hydrogenphosphate [cytosol] + (R)-Pantothenate [cytosol]. Pantothenate transport via ECF transporter, encoded by 641112.4.1519.peg.
- Sodium [extracellular space] + (R)-Pantothenate [extracellular space] -> Sodium [cytosol] + (R)-Pantothenate [cytosol]. Pantothenate sodium symporter, encoded by 641112.4.483.peg.
- Sodium [extracellular space] + L-proline [extracellular space] <-> Sodium [cytosol] + L-proline [cytosol]. proline transporter, encoded by ((g.2724.peg.3725)) or ((g.2724.peg.3616)).
- ATP [cytosol] + Water [cytosol] + Pyridoxamine [extracellular space] -> ADP [cytosol] + proton [cytosol] + hydrogenphosphate [cytosol] + Pyridoxamine [cytosol]. Pyridoxamine transport via ECF transporter, no gene assigned.
- ATP [cytosol] + Water [cytosol] + Pyridoxine [extracellular space] -> ADP [cytosol] + proton [cytosol] + hydrogenphosphate [cytosol] + Pyridoxine [cytosol]. Pyridoxine transport via ECF transporter, encoded by 641112.4.3556_18.peg.
- ATP [cytosol] + Water [cytosol] + Pyridoxal [extracellular space] -> ADP [cytosol] + proton [cytosol] + hydrogenphosphate [cytosol] + Pyridoxal [cytosol]. Pyridoxal transport via ECF transporter, no gene assigned.
- ATP [cytosol] + Water [cytosol] + Ubiquinone-8 [extracellular space] -> ADP [cytosol] + proton [cytosol] + hydrogenphosphate [cytosol] + Ubiquinone-8 [cytosol]. Ubiquinone-8 uptake via ABC transporter, no gene assigned.
- proton [extracellular space] + Riboflavin [extracellular space] <-> proton [cytosol] + Riboflavin [cytosol]. riboflavin transport in via proton symport reversible, no gene assigned.
- Phosphoenolpyruvate [cytosol] + Salicin [extracellular space] -> Pyruvate [cytosol] + Salicin 6-phosphate [cytosol]. salicin transport via PEP:Pyr PTS, encoded by (g.2724.peg.3409 or g.2724.peg.2976) and (g.2724.peg.2876).
- Phosphoenolpyruvate [cytosol] + D-glucitol [extracellular space] -> Pyruvate [cytosol] + D-Sorbitol 6-phosphate [cytosol]. D sorbitol transport via PEPPyr PTS, encoded by (g.2724.peg.2876) and (g.2724.peg.2976 or g.2724.peg.3409).
- ATP [cytosol] + Water [cytosol] + Siroheme [extracellular space] -> ADP [cytosol] + proton [cytosol] + hydrogenphosphate [cytosol] + Siroheme [cytosol]. Siroheme transport via ABC system, no gene assigned.
- proton [extracellular space] + sulfate [extracellular space] <-> proton [cytosol] + sulfate [cytosol]. sulfate transport in via proton symport, encoded by g.2724.peg.3384 or g.2724.peg.2474.
- Spermidine [cytosol] -> Spermidine [extracellular space]. spermidine excretion (cytosol to extracellular), no gene assigned.
- proton [extracellular space] + Succinate [extracellular space] <-> proton [cytosol] + Succinate [cytosol]. succinate transport via proton symport, no gene assigned.
- Phosphoenolpyruvate [cytosol] + Sucrose [extracellular space] -> Pyruvate [cytosol] + Sucrose 6-phosphate [cytosol]. sucrose transport via PEP:Pyr PTS (EC 2.7.1.69), encoded by (g.2724.peg.3409 or g.2724.peg.2976) and (g.2724.peg.2876).
- ATP [cytosol] + Water [cytosol] + sulfoacetate [extracellular space] -> ADP [cytosol] + proton [cytosol] + hydrogenphosphate [cytosol] + sulfoacetate [cytosol]. sulfoacetate transport via ABC system, encoded by (g.2724.peg.3751) and (g.2724.peg.3988).
- ATP [cytosol] + Water [cytosol] + Taurine [extracellular space] -> ADP [cytosol] + proton [cytosol] + hydrogenphosphate [cytosol] + Taurine [cytosol]. taurine transport via ABC system (EC 3.6.3.36), encoded by (g.2724.peg.3988) and (g.2724.peg.3751).
- proton [cytosol] + Thiamin [extracellular space] <-> proton [extracellular space] + Thiamin [cytosol]. Thiamine Transport in via Proton Antiport, no gene assigned.
- Phosphoenolpyruvate [cytosol] + Trehalose [extracellular space] -> Pyruvate [cytosol] + alpha,alpha-Trehalose 6-phosphate [cytosol]. trehalose transport via PEP:Pyr PTS (EC 2.7.1.69), encoded by (g.2724.peg.2976 or g.2724.peg.3409) and (g.2724.peg.2876).
- ATP [cytosol] + Water [cytosol] + Zinc [extracellular space] -> ADP [cytosol] + proton [cytosol] + hydrogenphosphate [cytosol] + Zinc [cytosol]. zinc transport via ABC system (EC 3.6.3.5), encoded by (g.2724.peg.2447) and (g.2724.peg.2931) and (g.2724.peg.2470).
- Chloride [extracellular space] <-> Chloride [cytosol]. Major Facilitator(MFS) TCDB:2.A.1.14.6, no gene assigned.
- 7-Aminoclonazepam [extracellular space] <-> 7-Aminoclonazepam [cytosol]. 7-Aminoclonazepam transport, reversible, hypothetical reaction, no gene assigned.
- 7-Amino Nitrozepam [extracellular space] <-> 7-Amino Nitrozepam [cytosol]. 7-Amino Nitrozepam transport, reversible, hypothetical reaction, no gene assigned.
- Chloramphenicol [extracellular space] <-> Chloramphenicol [cytosol]. Chloramphenicol transport, reversible, hypothetical reaction, no gene assigned.
- Clonazepam [extracellular space] <-> Clonazepam [cytosol]. Clonazepam transport, reversible, hypothetical reaction, no gene assigned.
- Nitrosochloramphenicol [extracellular space] <-> Nitrosochloramphenicol [cytosol]. Nitrosochloramphenicol transport, reversible, hypothetical reaction, no gene assigned.
- Nitrazepam, Benzalin, Neozepam [extracellular space] <-> Nitrazepam, Benzalin, Neozepam [cytosol]. Nitrazepam transport, reversible, hypothetical reaction, no gene assigned.
- ATP [cytosol] + Cu2+ [extracellular space] + Water [cytosol] -> ADP [cytosol] + Cu2+ [cytosol] + proton [cytosol] + hydrogenphosphate [cytosol]. Copper transport via ABC system (EC 3.6.3.4), encoded by g.2724.peg.799 or g.2724.peg.1682 or g.2724.peg.2133 or g.2724.peg.3652 or g.2724.peg.3804.
- ATP [cytosol] + Cu2+ [cytosol] + Water [cytosol] -> ADP [cytosol] + Cu2+ [extracellular space] + proton [cytosol] + hydrogenphosphate [cytosol]. Copper export via ATPase (EC 3.6.3, 3.6.3.4), encoded by g.2724.peg.3652 or g.2724.peg.2133 or g.2724.peg.1682 or g.2724.peg.799 or g.2724.peg.3804.
- ATP [cytosol] + Folate [cytosol] + Water [cytosol] -> ADP [cytosol] + Folate [extracellular space] + proton [cytosol] + hydrogenphosphate [cytosol]. Folate Transport by ABCa11, encoded by 641112.4.2048_27.peg or 641112.4.255_25.peg or 641112.4.3318_27.peg or 641112.4.510_26.peg or 641112.4.511_27.peg or 641112.4.512_27.peg.
- ATP [cytosol] + Folate [extracellular space] + Water [cytosol] -> ADP [cytosol] + Folate [cytosol] + proton [cytosol] + hydrogenphosphate [cytosol]. Folate transport via ECF transporter, no gene assigned.
- potassium [extracellular space] <-> potassium [cytosol]. potassium transport via uniport reversible (facilitated diffusion), no gene assigned.
- proton [extracellular space] + potassium [cytosol] -> proton [cytosol] + potassium [extracellular space]. potassium proton antiporter irreversible, encoded by ((g.2724.peg.3138)) or ((g.2724.peg.3647)) or ((g.2724.peg.3020 or g.2724.peg.3960)).
- ATP [cytosol] + Water [cytosol] + magnesium [extracellular space] -> ADP [cytosol] + proton [cytosol] + magnesium [cytosol] + hydrogenphosphate [cytosol]. magnesium transport via ABC system (EC 3.6.3.2), no gene assigned.
- magnesium [cytosol] <-> magnesium [extracellular space]. magnesium transport in/out via permease (no H+), encoded by g.2724.peg.3884 or g.2724.peg.2496.
- ATP [cytosol] + Water [cytosol] + D-ribose [cytosol] -> ADP [cytosol] + proton [cytosol] + hydrogenphosphate [cytosol] + D-ribose [extracellular space]. D-ribose transport out via ABC system, encoded by g.2724.peg.1594.
- ATP [cytosol] + Water [cytosol] + D-ribose [extracellular space] -> ADP [cytosol] + proton [cytosol] + hydrogenphosphate [cytosol] + D-ribose [cytosol]. D-ribose transport via ABC system (EC 3.6.3.17), encoded by g.2724.peg.1594.

Genes: g.2724.peg.3409, g.2724.peg.2976, g.2724.peg.2876, 641112.4.16_55.peg, 641112.4.17_56.peg, 641112.4.18_54.peg, g.2724.peg.3900, 641112.4.2822_16.peg, 641112.4.667_16.peg, g.2724.peg.3988, g.2724.peg.3751, g.2724.peg.401, g.2724.peg.785, g.2724.peg.928, g.2724.peg.3804, g.2724.peg.1682, g.2724.peg.799, g.2724.peg.3652, g.2724.peg.2133, g.2724.peg.3884, g.2724.peg.2496, g.2724.peg.531, g.2724.peg.1594, g.2724.peg.1179, g.2724.peg.3682, g.2724.peg.844, g.2724.peg.467, g.2724.peg.812, 641112.4.2048_27.peg, 641112.4.255_25.peg, 641112.4.3318_27.peg, 641112.4.510_26.peg, 641112.4.511_27.peg, 641112.4.512_27.peg, g.2724.peg.3099, g.2724.peg.2321, 641112.4.2337.peg, g.2724.peg.126, g.2724.peg.3138, g.2724.peg.3647, g.2724.peg.3020, g.2724.peg.3960, g.2724.peg.3918, g.2724.peg.1268, g.2724.peg.1485, 641112.4.1918_23.peg, 641112.4.1919_24.peg, 641112.4.1920_25.peg, g.2724.peg.2081, 641112.4.112_8.peg, g.2724.peg.84, 641112.4.1519.peg, 641112.4.483.peg, g.2724.peg.3725, g.2724.peg.3616, 641112.4.3556_18.peg, g.2724.peg.3384, g.2724.peg.2474, g.2724.peg.2447, g.2724.peg.2931, g.2724.peg.2470